Glycolysis in Sporolactobacillus laevolacticus DSM 442

Class: Carbohydrate degradation. Proteins placed by automatic annotation (unreviewed entries).

Sub-pathway: D-glyceraldehyde 3-phosphate and glycerone phosphate from D-glucose
Step 2 of 4: glucose-6-phosphate isomerase (EC 5.3.1.9). Genes: pgi (P343_04250, V6IZC9)
  alpha-D-glucose 6-phosphate = beta-D-fructose 6-phosphate [RHEA:11816]
Step 3 of 4: 6-phosphofructokinase (EC 2.7.1.11). Genes: pfkA (P343_02060, V6J0X0)
  beta-D-fructose 6-phosphate + ATP = beta-D-fructose 1,6-bisphosphate + ADP + H(+) [RHEA:16109]

Sub-pathway: D-glyceraldehyde 3-phosphate from glycerone phosphate
Step 1 of 1: triose-phosphate isomerase (EC 5.3.1.1). Genes: tpiA (P343_11405, V6IWA2)
  D-glyceraldehyde 3-phosphate = dihydroxyacetone phosphate [RHEA:18585]

Sub-pathway: pyruvate from D-glyceraldehyde 3-phosphate
Step 2 of 5: phosphoglycerate kinase (EC 2.7.2.3). Genes: pgk (P343_11410, V6J4C6)
  (2R)-3-phosphoglycerate + ATP = (2R)-3-phospho-glyceroyl phosphate + ADP [RHEA:14801]
Step 3 of 5: phosphoglycerate mutase (2,3-diphosphoglycerate-dependent) (EC 5.4.2.11); phosphoglycerate mutase (2,3-diphosphoglycerate-independent) (EC 5.4.2.12). Genes: gpmA (P343_10150, V6IWL7), gpmA (P343_10895, V6J4W1)
  (2R)-2-phosphoglycerate = (2R)-3-phosphoglycerate [RHEA:15901]
Step 4 of 5: phosphopyruvate hydratase (EC 4.2.1.11). Genes: eno (P343_11400, V6IWE5), eno (P343_12225, V6IXG5)
  (2R)-2-phosphoglycerate = phosphoenolpyruvate + H2O [RHEA:10164]
Step 5 of 5: pyruvate kinase (EC 2.7.1.40). Genes: P343_02055 (V6J138)
  pyruvate + ATP = phosphoenolpyruvate + ADP + H(+) [RHEA:18157]
